Phosphatidylethanolamine biosynthesis in Pseudodesulfovibrio aespoeensis Aspo-2

Class: Phospholipid metabolism. Proteins placed by automatic annotation (unreviewed entries).

Sub-pathway: phosphatidylethanolamine from CDP-diacylglycerol
Step 2 of 2: phosphatidylserine decarboxylase (EC 4.1.1.65). Genes: psd (Daes_1914, E6VZU5)
  a 1,2-diacyl-sn-glycero-3-phospho-L-serine + H(+) = a 1,2-diacyl-sn-glycero-3-phosphoethanolamine + CO2 [RHEA:20828]
